L-proline biosynthesis in Streptomyces jumonjinensis

Class: Amino-acid biosynthesis. Proteins placed by automatic annotation (unreviewed entries).

Sub-pathway: L-glutamate 5-semialdehyde from L-glutamate
Step 1 of 2: glutamate 5-kinase (EC 2.7.2.11). Genes: proB (FF041_16900, A0A646KIE2)
  L-glutamate + ATP = L-glutamyl 5-phosphate + ADP [RHEA:14877]
Step 2 of 2: glutamate-5-semialdehyde dehydrogenase (EC 1.2.1.41). Genes: proA (FF041_16890, A0A646KLB2)
  L-glutamate 5-semialdehyde + phosphate + NADP(+) = L-glutamyl 5-phosphate + NADPH + H(+) [RHEA:19541]

Sub-pathway: L-proline from L-glutamate 5-semialdehyde
Step 1 of 1: pyrroline-5-carboxylate reductase (EC 1.5.1.2). Genes: proC (FF041_12860, A0A646KFL6)
  L-proline + NAD(+) = (S)-1-pyrroline-5-carboxylate + NADH + 2 H(+) [RHEA:14105]
  L-proline + NADP(+) = (S)-1-pyrroline-5-carboxylate + NADPH + 2 H(+) [RHEA:14109]

Not placed at a step:
Other members. Genes: rocD (FF041_10475, A0A646KEY0)
